Pathway: Fructose and mannose metabolism - Acinetobacter radioresistens
KEGG pathway arj00051
Organism: Acinetobacter radioresistens (Prokaryotes > Bacteria > other Gammaproteobacteria > Acinetobacter)
Derived from the reference map by orthology, which does not show that the pathway is active here.
Only part of this genome's gene assignments is listed here.
Class: Metabolism > Carbohydrate metabolism

## Reactions
- D-Mannose 6-phosphate <=> D-Mannose 1-phosphate (R01818, EC 5.4.2.8). Catalysed by phosphomannomutase: DOM24_00335; phosphomannomutase / phosphoglucomutase: DOM24_11145.
- D-Fructose 1,6-bisphosphate => D-Fructose 6-phosphate. D-Fructose 1,6-bisphosphate + H2O <=> D-Fructose 6-phosphate + Orthophosphate (R00762, EC 3.1.3.11). Catalysed by fructose-1,6-bisphosphatase I: DOM24_09535.
- D-Fructose 1,6-bisphosphate <=> D-Glyceraldehyde 3-phosphate. D-Fructose 1,6-bisphosphate <=> Glycerone phosphate + D-Glyceraldehyde 3-phosphate (R01068, EC 4.1.2.13). Catalysed by fructose-bisphosphate aldolase, class II: DOM24_07710.
- D-Glyceraldehyde 3-phosphate <=> Glycerone phosphate (R01015, EC 5.3.1.1). Catalysed by triosephosphate isomerase (TIM): DOM24_01200.
- D-Fructose 1-phosphate <=> Glycerone phosphate + D-Glyceraldehyde (R02568, EC 4.1.2.13). Catalysed by fructose-bisphosphate aldolase, class II: DOM24_07710.
- 2-(alpha-D-Mannosyl)-3-phosphoglycerate => 2-O-(alpha-D-Mannosyl)-D-glycerate. 2-(alpha-D-Mannosyl)-3-phosphoglycerate + H2O <=> 2-O-(alpha-D-Mannosyl)-D-glycerate + Orthophosphate (R05790, EC 3.1.3.70). Catalysed by mannosyl-3-phosphoglycerate phosphatase: DOM24_04590.
